Gut microbiome atlas model msp_0761: Starch and sucrose metabolism
Organism: unclassified Clostridiales 5 (metagenomic species pangenome msp_0761)
17 reactions.
The model file names no subsystems; reactions are grouped by the subsystem or pathway that their identifiers have in BiGG, VMH, KEGG or MetaCyc, so a group may be only a fragment of its pathway.

- H2O + CELB => 2 beta-D-Glucose in the cytosol. beta-D-Glucoside glucohydrolase (EC 3.2.1.21), no gene assigned.
- H2O + CELB => 2 D-Glucose in the cytosol. 1,4-beta-D-Glucan glucohydrolase (EC 3.2.1.74, 3.2.1.21), no gene assigned.
- Phosphate + H+ + CELB <=> D-Glucose + Glucose-1-phosphate in the cytosol. Cellobiose:orthophosphate alpha-D-glucosyltransferase (EC 2.4.1.20), no gene assigned.
- Phosphate + H+ + Maltose <=> D-Glucose + beta-D-Glucose 1-phosphate in the cytosol. Maltose:orthophosphate 1-beta-D-glucosyltransferase (EC 2.4.1.8), no gene assigned.
- Phosphate + H+ + TRHL <=> D-Glucose + beta-D-Glucose 1-phosphate in the cytosol. alpha,alpha-Trehalose:orthophosphate beta-D-glucosyltransferase (EC 2.4.1.64), no gene assigned.
- Maltose + Amylotriose <=> D-Glucose + Maltotetraose in the cytosol. Amylomaltase (maltotriose) (EC 2.4.1.25), no gene assigned.
- Maltose + Maltotetraose <=> D-Glucose + Maltopentaose in the cytosol. Amylomaltase (maltotetraose) (EC 2.4.1.25), no gene assigned.
- Maltose + Maltopentaose <=> D-Glucose + Maltohexaose in the cytosol. Amylomaltase (maltopentaose) (EC 2.4.1.25), no gene assigned.
- beta-D-Glucose 1-phosphate <=> beta-D-Glucose 6-phosphate in the cytosol. beta-D-Glucose 1-phosphate 1,6-phosphomutase (EC 5.4.2.6), no gene assigned.
- ATP + Glucose-1-phosphate <=> PPi + ADPglucose in the cytosol. ATP:alpha-D-glucose-1-phosphate adenyltransferase (EC 2.7.7.27), no gene assigned.
- CTP + Glucose-1-phosphate <=> PPi + CDP-glucose in the cytosol. CTP:D-glucose-1-phosphate cytidylyltransferase (EC 2.7.7.33), no gene assigned.
- Phosphate + H+ + Starch <=> Glucose-1-phosphate + Amylose in the cytosol. 1,4-alpha-D-Glucan:orthophosphate alpha-D-glucosyltransferase (EC 2.4.1.1), no gene assigned.
- H2O + Trehalose 6-phosphate => D-Glucose + D-glucose-6-phosphate in the cytosol. alpha,alpha-Trehalose-6-phosphate phosphoglucohydrolase (EC 3.2.1.122, 3.2.1.93), no gene assigned.
- H2O + maltose-6-phosphate => D-Glucose + D-glucose-6-phosphate in the cytosol. Maltose-6'-phosphate 6-phosphoglucohydrolase (EC 3.2.1.122), no gene assigned.
- H2O + D-Glucoside => D-Glucose + ROH in the cytosol. D-Glucoside glucohydrolase (EC 3.2.1.21), no gene assigned.
- Starch => 4 D-Glucose + Maltose in the cytosol. 1,4-alpha-D-Glucan maltohydrolase (EC 3.2.1.2), no gene assigned.
- H2O + Maltose => 2 D-Glucose in the cytosol. alpha-D-Glucoside glucohydrolase (EC 3.2.1.20), no gene assigned.